Organism: Desemzia incerta EGm139, genome GCF_030126965.1 (Bacilli); 6 of 20 orthologous groups of one pathway present.

- PurK, Phosphoribosylaminoimidazole carboxylase (NCAIR synthetase) (COG0026; EC 6.3.4.18): QNK01_RS11525 (WP_284029437.1, 372 aa)
  5-amino-1-(5-phospho-beta-D-ribosyl)imidazole + hydrogencarbonate + ATP = 5-carboxyamino-1-(5-phospho-D-ribosyl)imidazole + ADP + phosphate + 2 H(+)
- PurB, Adenylosuccinate lyase (COG0015; EC 4.3.2.2): QNK01_RS03885 (WP_284029929.1, 457 aa), QNK01_RS11520 (WP_284029436.1, 431 aa)
  (1) N(6)-(1,2-dicarboxyethyl)-AMP = fumarate + AMP. (2) (2S)-2-[5-amino-1-(5-phospho-beta-D-ribosyl)imidazole-4-carboxamido]succinate = 5-amino-1-(5-phospho-beta-D-ribosyl)imidazole-4-carboxamide + fumarate
- PurA, Adenylosuccinate synthase (COG0104; EC 6.3.4.4): QNK01_RS03690 (WP_092480417.1, 430 aa)
  IMP + L-aspartate + GTP = N(6)-(1,2-dicarboxyethyl)-AMP + GDP + phosphate + 2 H(+)
- GuaB, IMP dehydrogenase/GMP reductase (COG0516; EC 1.1.1.205): QNK01_RS03495 (WP_092480454.1, 493 aa), QNK01_RS04075 (WP_284029960.1, 324 aa)
  IMP + NAD(+) + H2O = XMP + NADH + H(+)
- GuaA1, GMP synthase, glutamine amidotransferase domain (COG0518; EC 6.3.5.2): QNK01_RS00935 (WP_284030189.1, 506 aa)
  XMP + L-glutamine + ATP + H2O = GMP + L-glutamate + AMP + diphosphate + 2 H(+)
- GuaA2, GMP synthase, PP-ATPase domain/subunit (COG0519; EC 6.3.5.2): QNK01_RS00935 (WP_284030189.1, 506 aa)
  XMP + L-glutamine + ATP + H2O = GMP + L-glutamate + AMP + diphosphate + 2 H(+)
Not found in this genome: PurF (COG0034), PurD (COG0151), PurN (COG0299), PurT (COG0027), PurU (COG0788), PurL1 (COG0046), PurL2 (COG0047), PurS (COG1828), PurM (COG0150), PurE (COG0041), PurC (COG0152), PurH (COG0138), PurP (COG1759), PurO (COG3363)

Pathway or system: Purine biosynthesis.
